Guanine degradation in Mycolicibacterium madagascariense

Class: Purine metabolism. Proteins placed by automatic annotation (unreviewed entries).

Other members. Genes: MMAD_16630 (A0A7I7XEI4)
